# Polyketide sugar unit biosynthesis - Citrobacter portucalensis
KEGG pathway cpot00523
Organism: Citrobacter portucalensis (Prokaryotes > Bacteria > Enterobacteria > Citrobacter)
The steps and any description are KEGG's general ones. This genome's genes are matched to them by orthology.
Class: Metabolism > Metabolism of terpenoids and polyketides

dTDP-L-Rha biosynthesis, Glc-1P => dTDP-L-Rha (module M00793, partly present):
(1) D-Glucose 1-phosphate => dTDP-glucose. dTTP + D-Glucose 1-phosphate <=> Diphosphate + dTDP-glucose (R02328, EC 2.7.7.24). Catalysed by glucose-1-phosphate thymidylyltransferase: rfbA (FOB25_11045).
(2) dTDP-glucose => dTDP-4-oxo-6-deoxy-D-glucose. dTDP-glucose <=> dTDP-4-oxo-6-deoxy-D-glucose + H2O (R06513, EC 4.2.1.46). Catalysed by dTDP-glucose 4,6-dehydratase: rffG (FOB25_11050).
(3) dTDP-4-oxo-6-deoxy-D-glucose => dTDP-4-dehydro-beta-L-rhamnose. Reaction R06514. No gene is listed for this step.
(4) dTDP-4-dehydro-beta-L-rhamnose => dTDP-L-rhamnose. Reaction R02777. No gene is listed for this step.
